4-aminobutanoate degradation in Eudyptula minor

Class: Amino-acid degradation. Proteins placed by automatic annotation (unreviewed entries).

Member: succinate-semialdehyde dehydrogenase (NAD(+)) (EC 1.2.1.24); succinate-semialdehyde dehydrogenase [NAD(P)(+)] (EC 1.2.1.16). Genes: Aldh5a1 (FQV19_0006374, A0A8J4K7G9)
  succinate semialdehyde + NAD(+) + H2O = succinate + NADH + 2 H(+) [RHEA:13217]
